Pentose phosphate pathway in Peromyscus maniculatus bairdii

Class: Carbohydrate degradation. Proteins placed by automatic annotation (unreviewed entries).

Sub-pathway: D-glyceraldehyde 3-phosphate and beta-D-fructose 6-phosphate from D-ribose 5-phosphate and D-xylulose 5-phosphate (non-oxidative stage)
Step 2 of 3: transaldolase (EC 2.2.1.2). Genes: Taldo1 (A0A6I9LDI1)
  D-sedoheptulose 7-phosphate + D-glyceraldehyde 3-phosphate = D-erythrose 4-phosphate + beta-D-fructose 6-phosphate [RHEA:17053]

Sub-pathway: D-ribulose 5-phosphate from D-glucose 6-phosphate (oxidative stage)
Step 1 of 3: glucose-6-phosphate dehydrogenase (NADP(+)) (EC 1.1.1.49); glucose-6-phosphate dehydrogenase [NAD(P)(+)] (EC 1.1.1.363). Genes: G6pd (A0A8C8TV46)
  D-glucose 6-phosphate + NADP(+) = 6-phospho-D-glucono-1,5-lactone + NADPH + H(+) [RHEA:15841]
Step 2 of 3: 6-phosphogluconolactonase (EC 3.1.1.31). Genes: ENSPEMG00000013774.2 (A0A8C8TN02)
  6-phospho-D-glucono-1,5-lactone + H2O = 6-phospho-D-gluconate + H(+) [RHEA:12556]
Step 2 of 3: 6-phosphogluconolactonase (EC 3.1.1.31); glucose-6-phosphate dehydrogenase (NADP(+)) (EC 1.1.1.49); glucose-6-phosphate dehydrogenase [NAD(P)(+)] (EC 1.1.1.363); glucose 1-dehydrogenase [NAD(P)(+)] (EC 1.1.1.47). Genes: H6pd (A0A6J0D2A0)
  6-phospho-D-glucono-1,5-lactone + H2O = 6-phospho-D-gluconate + H(+) [RHEA:12556]
  D-glucose 6-phosphate + NADP(+) = 6-phospho-D-glucono-1,5-lactone + NADPH + H(+) [RHEA:15841]
  D-glucose 6-phosphate + NAD(+) = 6-phospho-D-glucono-1,5-lactone + NADH + H(+) [RHEA:38215]
  D-galactose 6-phosphate + NADP(+) = 6-phospho-D-galactono-1,5-lactone + NADPH + H(+) [RHEA:62072]
  D-glucose 6-sulfate + NADP(+) = 6-sulfo-D-glucono-1,5-lactone + NADPH + H(+) [RHEA:62080]
  D-glucose + NAD(+) = D-glucono-1,5-lactone + NADH + H(+) [RHEA:14293]
  2-deoxy-D-glucose 6-phosphate + NAD(+) = 2-deoxy-6-phospho-D-glucono-1,5-lactone + NADH + H(+) [RHEA:62064]
  D-galactose 6-phosphate + NAD(+) = 6-phospho-D-galactono-1,5-lactone + NADH + H(+) [RHEA:62076]
  2-deoxy-D-glucose 6-phosphate + NADP(+) = 2-deoxy-6-phospho-D-glucono-1,5-lactone + NADPH + H(+) [RHEA:62068]
  D-glucosamine 6-phosphate + NADP(+) = 2-amino-2-deoxy-6-phospho-D-glucono-1,5-lactone + NADPH + 2 H(+) [RHEA:62088]
  D-glucose + NADP(+) = D-glucono-1,5-lactone + NADPH + H(+) [RHEA:14405]
Step 3 of 3: phosphogluconate dehydrogenase (NADP(+)-dependent, decarboxylating) (EC 1.1.1.44). Genes: ENSPEMG00000011363.2 (A0A8C8TGW4)
  6-phospho-D-gluconate + NADP(+) = D-ribulose 5-phosphate + CO2 + NADPH [RHEA:10116]

Not placed at a step:
Other members. Genes: ENSPEMG00000010996.2 (A0A8C8TG04)
